Organism: Amborella trichopoda
Source: MapMan bin assignment (PLAZA 5.0)

De novo (3):
ATR0332G026, ATR0147G007, ATR0989G001

Salvage (1):
ATR0757G210

MapMan bin: Carbohydrate metabolism > nucleotide sugar biosynthesis > GDP-L-fucose biosynthesis
Identifier: 3.13.2
Parent bin: Carbohydrate metabolism > nucleotide sugar biosynthesis
Child terms with annotated genes: Carbohydrate metabolism > nucleotide sugar biosynthesis > GDP-L-fucose biosynthesis > de novo biosynthesis (3); Carbohydrate metabolism > nucleotide sugar biosynthesis > GDP-L-fucose biosynthesis > salvage biosynthesis (1)
